L-Nδ-acetylornithine biosynthesis

Organism: Anacardium occidentale
Source: CashewCyc enzyme list, placed on PMN pathways by enzyme name (computationally predicted pathway/genome database)

Reactions in order:
1. L-glutamate + ATP => γ-L-glutamyl 5-phosphate + ADP (EC 2.7.2.11; GLUTKIN-RXN)
   enzyme: glutamate 5-kinase, encoded by Anaoc.0001s0313, Anaoc.0011s0777, Anaoc.0016s1120, Anaoc.0948s0006
2. γ-L-glutamyl 5-phosphate + NADPH + H+ => L-glutamate 5-semialdehyde + phosphate + NADP+ (EC 1.2.1.41; GLUTSEMIALDEHYDROG-RXN)
   enzyme: glutamate-5-semialdehyde dehydrogenase, encoded by Anaoc.0001s0313, Anaoc.0011s0777, Anaoc.0016s1120, Anaoc.0948s0006
3. an electron-transfer quinone + L-proline [in] => an electron-transfer quinol + H+ [in] + (S)-1-pyrroline-5-carboxylate [in] (EC 1.5.5.2; RXN-14903; location: inner membrane (sensu Gram-negative Bacteria))
   enzyme: proline dehydrogenase, encoded by Anaoc.0018s0816, Anaoc.0607s0008, Anaoc.0010s1543
4. H+ + H2O + (S)-1-pyrroline-5-carboxylate <=> L-glutamate 5-semialdehyde (SPONTPRO-RXN; spontaneous)
5. L-glutamate + L-glutamate 5-semialdehyde => L-ornithine + 2-oxoglutarate (EC 2.6.1.13; ORNITHINE-GLU-AMINOTRANSFERASE-RXN)
   enzyme: ornithine aminotransferase, encoded by Anaoc.0006s0010, Anaoc.0016s0613
   follows step 2
6. H2O + L-arginine => urea + L-ornithine (EC 3.5.3.1; ARGINASE-RXN)
   enzyme: arginase, encoded by Anaoc.0006s1935, Anaoc.1138s0002
7. L-ornithine => L-Nδ-acetylornithine (EC 2.3.1; RXN-12667)
   no enzyme is linked to this step in the database
   follows step 5

Genes (11): Anaoc.0001s0313, Anaoc.0011s0777, Anaoc.0016s1120, Anaoc.0948s0006, Anaoc.0018s0816, Anaoc.0607s0008, Anaoc.0010s1543, Anaoc.0006s0010, Anaoc.0016s0613, Anaoc.0006s1935, Anaoc.1138s0002

Identifier: PWY-6922
Synonyms: L-N5-acetylornithine biosynthesis; Nδ-acetyl-L-ornithine biosynthesis; L-N-delta-acetylornithine biosynthesis; L-N-delta-acetylornithine biosynthesis; Nδ-acetyl-L-ornithine biosynthesis; L-N5-acetylornithine biosynthesis
Pathway class: L-Ornithine Biosynthesis
Evidence in the reference record: experimental
References: PMID 21917546

Summary (from the reference record of this pathway):
General Background Plants produce a number of non-standard amino acids that are not incorporated into proteins, including L-Nδ-acetylornithine [PMID 11354600, 12720365, 21917546]. Although some of these amino acids participate in primary metabolism, others may play a role in plant defense by directly causing harm to the attacking pathogen or herbivore or by making nitrogen less available to it (see refs in [PMID 21917546]). Elevated levels of L-Nδ-acetylornithine are produced in response to attack by several different insects, as well as the volatile phytohormone methyl jasmonate (MeJA) in Arabidopsis, and this compound can be detected in phloem exudates. L-Nδ-acetylornithine appears to act as a defense compound against phloem-feeding herbivores in Arabidopsis thaliana col where its effects may be both direct and indirect [PMID 21917546]. L-Nδ-acetylornithine has been detected in a number of different plants, including 25 ecotypes of Arabidopsis thaliana col. Within its larger taxonomic family, the Brassicaceae, this compound was also detected in Arabidopsis shokei, Arabidopsis suecica, Capsella rubella and Boechera stricta but it was not found in at least nine other related species that were tested including Brassica oleracea, Camelina sativa, and Thellungiella salsuginea [PMID 21917546]. However, L-Nδ-acetylornithine has been reported to exist in a number of other non-Brassicaceae plant species including Corydalis ochotensis, Asplenium nidus, Bistorta bistortoides and in the seeds of legumes such as Medicago truncatula, but its presence in other species, including several grasses, remains controversial [PMID 11809451, 21917546]. Outside of plants, L-Nδ-acetylornithine has been detected in mushrooms and in sea cucumber, but it is unclear how this non-standard amino acid is produced in these organisms. About This Pathway L-Nδ-acetylornithine can be produced from at least three different amino acids, namely, proline, arginine, and glutamate, based on radiotracer studies. It is likely that these are first transformed into the non-standard amino acid L-ornithine before they are acetylated by NATA1 [PMID 21917546]. Up-regulation of the flux through this pathway in Arabidopsis thaliana col appears to be regulated, at least in part, through changes in NATA1 transcript levels since stimuli such as MeJA and insect herbivory appear to cause increased levels of NATA1 expression followed by increased levels of L-Nδ-acetylornithine. There is evidence that L-Nδ-acetylornithine must also be broken down in Arabidopsis, but the catabolic pathway has not been uncovered to date [PMID 21917546].
